Lysine biosynthesis in Pseudoxanthomonas winnipegensis
Subsystem of 2480810.8 (emmamglass/ProbioticsAndWomensHealth), a genome-scale metabolic model of Pseudoxanthomonas winnipegensis. It holds 10 reactions and 20 genes.
The model file names no subsystems; reactions are grouped by the subsystem or pathway that their identifiers have in BiGG, VMH, KEGG or MetaCyc, so a group may be only a fragment of its pathway.
The model names genes by KEGG entries, such as mas:Mahau_2250. These are probably homologs, not this organism's own genes.

1. 2-Aminoadipic Aminotransferase (rxn17384_c), EC 2.6.1.39
   L-2-Aminoadipate + 2-Oxoglutarate <-> 2-Oxoadipate + L-Glutamate  (cytosol)
   Genes: mas:Mahau_2250 or psuw:WQ53_15200 or kbs:EPA93_25850 or abac:LuPra_01103 or sti:Sthe_2225

2. N-Succinyl-L-2,6-Diaminoheptanedioate:2-Oxoglutarate Amino-Transferase (rxn03087_c), EC 2.6.1.17
   N-Succinyl-L-2,6-diaminopimelate + 2-Oxoglutarate <-> L-Glutamate + N-Succinyl-L-2-amino-6-oxopimelate  (cytosol)
   Genes: fau:Fraau_0510 or psd:DSC_13625

3. Succinyl-Coa:2,3,4,5-Tetrahydropyridine-2,6-Dicarboxylate N-Succinyltransferase (rxn03031_c), EC 2.3.1.117
   tetrahydrodipicolinate + H2O + Succinyl-CoA <-> N-Succinyl-L-2-amino-6-oxopimelate + CoA  (cytosol)
   Genes: psd:DSC_11150

4. N-Succinyl-LL-2,6-diaminoheptanedioate amidohydrolase (rxn01973_c), EC 3.5.1.18
   N-Succinyl-L-2,6-diaminopimelate + H2O <-> Succinate + LL-2,6-Diaminopimelate  (cytosol)
   Genes: pho:PH0265 or psd:DSC_11135

5. DAPE (rxn27789_c), EC 5.1.1.7
   LL-2,6-Diaminopimelate <-> meso-2,6-Diaminopimelate  (cytosol)
   Genes: psd:DSC_02955

6. Udp-N-Acetylmuramoyl-L-Alanyl-D-Glutamate:(L)-Meso-2,6-Diaminoheptanedioate Gamma-Ligase (Adp-Forming) (rxn02011_c), EC 6.3.2.13
   meso-2,6-Diaminopimelate + UDP-N-acetylmuramoyl-L-alanyl-D-glutamate + ATP -> UDP-N-acetylmuramoyl-L-alanyl-D-gamma-glutamyl-meso-2-6-diaminopimelate + ADP + Phosphate + H+  (cytosol)
   Genes: mrm:A7982_03229 or psd:DSC_02860 or smur:BWP33_05770

7. UDP-N-acetylmuramoyl-L-alanyl-D-glutamyl-meso-2,6-diaminopimeloyl-D-alanyl-D-alanine synthetase (rxn13914_c), EC 6.3.2.10, 6.3.2.15
   Ala-Ala + ATP + UDP-N-acetylmuramoyl-L-alanyl-D-gamma-glutamyl-meso-2-6-diaminopimelate <-> UDP-N-acetylmuramoyl-L-alanyl-D-glutamyl-6-carboxy-L-lysyl-D-alanyl- D-alanine + ADP + Phosphate + H+  (cytosol)
   Genes: net:Neut_0908 or hmo:HM1_1592 or halk:CUU95_12670 or psd:DSC_02865

8. DAP-decarboxylase (rxn27788_c), EC 4.1.1.20
   H+ + meso-2,6-Diaminopimelate -> CO2 + L-Lysine  (cytosol)
   Genes: psd:DSC_05865

9. (S)-2,3,4,5-tetrahydropyridine-2,6-dicarboxylate:NAD(P)+ oxidoreductase (rxn27816_c), EC 1.3.1.26
   NAD + tetrahydrodipicolinate <-> Dihydrodipicolinate + NADH + H+  (cytosol)
   Genes: psd:DSC_08715

10. (S)-2,3,4,5-tetrahydropyridine-2,6-dicarboxylate:NAD(P)+ oxidoreductase (rxn27815_c), EC 1.3.1.26
   NADP + tetrahydrodipicolinate <-> NADPH + H+ + Dihydrodipicolinate  (cytosol)
   Genes: psd:DSC_08715